# Solute transport > carrier-mediated transport > CPA superfamily > CPA-2 family > proton:potassium cation antiporter (KEA)

Organism: Beta vulgaris subsp. vulgaris
Source: MapMan bin assignment (MapMan store resource 534)

Genes assigned to this bin (4):
bv1_005870_ipmu, bv3_067520_ppjj, bv9_222260_pdzu, bv_007940_niqc

Identifier: 24.2.8.2.2
Parent bin: Solute transport > carrier-mediated transport > CPA superfamily > CPA-2 family
